Lanosterol biosynthesis in Magnusiomyces paraingens

Class: Terpene metabolism. Proteins placed by automatic annotation (unreviewed entries).

Sub-pathway: lanosterol from farnesyl diphosphate
Step 2 of 3: squalene monooxygenase (EC 1.14.14.17). Genes: SAPINGB_P003657 (A0A5E8BQK2)
  squalene + reduced [NADPH--hemoprotein reductase] + O2 = (S)-2,3-epoxysqualene + oxidized [NADPH--hemoprotein reductase] + H2O + H(+) [RHEA:25282]
